Organism: Inhella crocodyli. Proteins placed by automatic annotation (unreviewed entries).

Sub-pathway: 5-aminolevulinate from L-glutamyl-tRNA(Glu)
Step 1 of 2: glutamyl-tRNA reductase (EC 1.2.1.70). Genes: hemA (EOD73_10175, A0A437LLU2)
  (S)-4-amino-5-oxopentanoate + tRNA(Glu) + NADP(+) = L-glutamyl-tRNA(Glu) + NADPH + H(+) [RHEA:12344]
Step 2 of 2: glutamate-1-semialdehyde 2,1-aminomutase (EC 5.4.3.8). Genes: hemL (EOD73_16560, A0A3S2UR50)
  (S)-4-amino-5-oxopentanoate = 5-aminolevulinate [RHEA:14265]

Sub-pathway: coproporphyrinogen-III from 5-aminolevulinate
Step 1 of 4: porphobilinogen synthase (EC 4.2.1.24). Genes: hemB (EOD73_10820, A0A3S2UZM0)
  2 5-aminolevulinate = porphobilinogen + 2 H2O + H(+) [RHEA:24064]
Step 2 of 4: hydroxymethylbilane synthase (EC 2.5.1.61). Genes: hemC (EOD73_04680, A0A3S2V4Q5)
  4 porphobilinogen + H2O = hydroxymethylbilane + 4 NH4(+) [RHEA:13185]
Step 3 of 4: uroporphyrinogen-III synthase (EC 4.2.1.75). Genes: EOD73_04675 (A0A3S2UKJ5)
  hydroxymethylbilane = uroporphyrinogen III + H2O [RHEA:18965]
Step 4 of 4: uroporphyrinogen decarboxylase (EC 4.1.1.37). Genes: hemE (EOD73_08530, A0A3S2XSY3)
  uroporphyrinogen III + 4 H(+) = coproporphyrinogen III + 4 CO2 [RHEA:19865]

Sub-pathway: protoporphyrinogen-IX from coproporphyrinogen-III (AdoMet route)
Step 1 of 1: coproporphyrinogen dehydrogenase (EC 1.3.98.3). Genes: hemN (EOD73_15670, A0A3S2UXD3)
  coproporphyrinogen III + 2 S-adenosyl-L-methionine = protoporphyrinogen IX + 2 5'-deoxyadenosine + 2 L-methionine + 2 CO2 [RHEA:15425]

Sub-pathway: protoporphyrin-IX from protoporphyrinogen-IX
Step 1 of 1. Genes: EOD73_10815 (A0A437LGX3)
  protoporphyrinogen IX + 3 A = protoporphyrin IX + 3 AH2 [RHEA:62000]

Pathway: protoporphyrin-IX biosynthesis (porphyrin-containing compound metabolism) in Inhella crocodyli.
